Arginine biosynthesis in Wohlfahrtiimonas chitiniclastica BM-Y

Genome GCF_030062115.1 (Gammaproteobacteria); 11 of 12 orthologous groups present.

- ArgA, N-acetylglutamate synthase (COG1246; EC 2.3.1.1): PE074_RS02615 (WP_252866391.1, 414 aa)
- ArgJ, Glutamate N-acetyltransferase (ornithine transacetylase) (COG1364; EC 2.3.1.1;EC 2.3.1.35): PE074_RS01280 (WP_063455304.1, 405 aa)
- ArgB, N-acetylglutamate kinase (COG0548; EC 2.7.2.8): PE074_RS01275 (WP_063455303.1, 298 aa), PE074_RS02615 (WP_252866391.1, 414 aa)
- ArgC, N-acetyl-gamma-glutamylphosphate reductase (COG0002; EC 1.2.1.38): PE074_RS01285 (WP_063455305.1, 348 aa)
- ArgD, Acetylornithine aminotransferase (COG0160; EC 2.6.1.11): PE074_RS00910 (WP_008315427.1, 461 aa), PE074_RS01990 (WP_283447973.1, 434 aa), PE074_RS08035 (WP_008314840.1, 430 aa), PE074_RS08800 (WP_063455064.1, 449 aa), PE074_RS09270 (WP_063455118.1, 419 aa)
- ArgD, Acetylornithine aminotransferase (COG4992; EC 2.6.1.11;EC 2.6.1.17): PE074_RS01270 (WP_063455302.1, 390 aa), PE074_RS01860 (WP_270049068.1, 453 aa)
- CarA, Carbamoylphosphate synthase small subunit (COG0505; EC 6.3.5.5): PE074_RS09615 (WP_008316571.1, 374 aa)
- CarB, Carbamoylphosphate synthase large subunit (COG0458; EC 6.3.5.5): PE074_RS09610 (WP_008316572.1, 1072 aa)
- ArgF, Ornithine carbamoyltransferase (COG0078; EC 2.1.3.3): PE074_RS02505 (WP_063455414.1, 334 aa)
- ArgG, Argininosuccinate synthase (COG0137; EC 6.3.4.5): PE074_RS07310 (WP_063454912.1, 404 aa)
- ArgH, Argininosuccinate lyase (COG0165; EC 4.3.2.1): PE074_RS07995 (WP_063454981.1, 461 aa)
Not found in this genome: ArgE (COG0624)
